Organism: Mus musculus (translated from human by orthology)

Regulation collected from pathway and interaction resources:
1. Ar (Androgen receptor) regulates transcription of [this gene product] [HTRIdb; PMID 20610535]
2. Binding partners, no direction known: Gabarap [SPIKE; PMID 20562859]; Gabarapl1 [HINT, SPIKE; PMID 20562859, 22354992]; Gabarapl2 [SPIKE; PMID 20562859]; Itgb1 [DOMINO, SPIKE; PMID 12606711]; Itgb3 [DOMINO, SPIKE; PMID 12606711]; Itgb7 [DOMINO, InnateDB, SPIKE; PMID 12606711]

Target: Rabgap1
Identifier: A2AWA9
Protein name: Rab GTPase-activating protein 1